C5-Branched dibasic acid metabolism - Agromyces marinus
KEGG pathway amau00660
Organism: Agromyces marinus (Prokaryotes > Bacteria > Actinomycetota > Agromyces)
Projected from a reference pathway through KEGG orthologs, so not all of it need apply to this organism.
Only part of this genome's gene assignments is listed here.
Class: Metabolism > Carbohydrate metabolism

## Isoleucine biosynthesis, pyruvate => 2-oxobutanoate (module M00535, partly present)
Step 1: Pyruvate => (R)-2-Methylmalate. Reaction R07399.
Step 2: (R)-2-Methylmalate <=> 2-Methylmaleate. (R)-2-Methylmalate <=> 2-Methylmaleate + H2O (R03896, EC 4.2.1.35). Catalysed by 3-isopropylmalate/(R)-2-methylmalate dehydratase large subunit: leuC (DSM26151_18190); 3-isopropylmalate/(R)-2-methylmalate dehydratase small subunit: leuD (DSM26151_18180).
Step 3: 2-Methylmaleate <=> D-erythro-3-Methylmalate. 2-Methylmaleate + H2O <=> D-erythro-3-Methylmalate (R03898, EC 4.2.1.35). Catalysed by 3-isopropylmalate/(R)-2-methylmalate dehydratase large subunit: leuC; 3-isopropylmalate/(R)-2-methylmalate dehydratase small subunit: leuD.
Step 4: D-erythro-3-Methylmalate <=> 2-Oxobutanoate. 2-Oxobutanoate + CO2 + NADH + H+ <=> D-erythro-3-Methylmalate + NAD+ (R00994, EC 1.1.1.85). Catalysed by 3-isopropylmalate dehydrogenase: leuB (DSM26151_18580).

## Further reactions
  Pyruvate => (S)-2-Acetolactate. (S)-2-Acetolactate + CO2 <=> 2 Pyruvate (R00226, EC 2.2.1.6). Catalysed by acetolactate synthase I/II/III large subunit: ilvB1 (DSM26151_18720); acetolactate synthase I/III small subunit: ilvH (DSM26151_18710).
  Itaconate <=> Itaconyl-CoA. ATP + Itaconate + CoA <=> ADP + Orthophosphate + Itaconyl-CoA (R02404, EC 6.2.1.5). Catalysed by succinyl-CoA synthetase alpha subunit: sucD (DSM26151_22770); succinyl-CoA synthetase beta subunit: sucC (DSM26151_22780).
